# RNA degradation - Fibrobacter succinogenes
KEGG pathway fsu03018
Organism: Fibrobacter succinogenes (Prokaryotes > Bacteria > Fibrobacterota > Fibrobacter)
The steps and any description are KEGG's general ones. This genome's genes are matched to them by orthology.
Class: Genetic Information Processing > Folding, sorting and degradation

[Genes]
Fisuc_1261: enolase [K01689; EC 4.2.1.11]
Fisuc_2388: polyribonucleotide nucleotidyltransferase [K00962; EC 2.7.7.8]
Fisuc_1033: DEAD/DEAH box helicase domain protein [K11927; EC 5.6.2.7]
Fisuc_1109: VacB and RNase II family 3'-5' exoribonuclease [K12573; EC 3.1.13.1]
Fisuc_0469: DEAD/DEAH box helicase domain protein [K05592; EC 5.6.2.7]
Fisuc_1936: DEAD/DEAH box helicase domain protein [K05592; EC 5.6.2.7]
Fisuc_0648: ATP-dependent DNA helicase RecQ [K03654; EC 5.6.2.4]
Fisuc_0875: ATP-dependent DNA helicase, RecQ family [K03654; EC 5.6.2.4]
Fisuc_2428: transcription termination factor Rho [K03628]
Fisuc_1322: 6-phosphofructokinase [K00850; EC 2.7.1.11]
Fisuc_2922: chaperone protein DnaK [K04043]
Fisuc_1830: Heat shock protein 70 [K04043]
Fisuc_0061: chaperonin GroEL [K04077; EC 5.6.1.7]
Fisuc_0028: hypothetical protein [K00970; EC 2.7.7.19]
